Thiamine diphosphate biosynthesis in Microlunatus flavus

Class: Cofactor biosynthesis. Proteins placed by automatic annotation (unreviewed entries).

Sub-pathway: thiamine phosphate from 4-amino-2-methyl-5-diphosphomethylpyrimidine and 4-methyl-5-(2-phosphoethyl)-thiazole
Step 1 of 1: thiamine phosphate synthase (EC 2.5.1.3). Genes: thiE (SAMN05421756_104270, A0A1H9HIK3)
  2-(2-carboxy-4-methylthiazol-5-yl)ethyl phosphate + 4-amino-2-methyl-5-(diphosphooxymethyl)pyrimidine + 2 H(+) = thiamine phosphate + CO2 + diphosphate [RHEA:47848]
  4-methyl-5-(2-phosphooxyethyl)-thiazole + 4-amino-2-methyl-5-(diphosphooxymethyl)pyrimidine + H(+) = thiamine phosphate + diphosphate [RHEA:22328]
  2-[(2R,5Z)-2-carboxy-4-methylthiazol-5(2H)-ylidene]ethyl phosphate + 4-amino-2-methyl-5-(diphosphooxymethyl)pyrimidine + 2 H(+) = thiamine phosphate + CO2 + diphosphate [RHEA:47844]

Sub-pathway: thiamine diphosphate from thiamine phosphate
Step 1 of 1: thiamine-phosphate kinase (EC 2.7.4.16). Genes: thiL (SAMN05421756_106172, A0A1H9JDX3)
  thiamine phosphate + ATP = thiamine diphosphate + ADP [RHEA:15913]
